S-adenosylmethioninamine biosynthesis in Myiagra hebetior

Class: Amine and polyamine biosynthesis. Proteins placed by automatic annotation (unreviewed entries).

Sub-pathway: S-adenosylmethioninamine from S-adenosyl-L-methionine
Step 1 of 1: adenosylmethionine decarboxylase (EC 4.1.1.50). Genes: Amd1 (MYIHEB_R05710, A0A7K9J1D9)
  S-adenosyl-L-methionine + H(+) = S-adenosyl 3-(methylsulfanyl)propylamine + CO2 [RHEA:15981]
